Proteasome - Megalobrama amblycephala (Wuchang bream)
KEGG pathway mamb03050
Organism: Megalobrama amblycephala (Wuchang bream) (Eukaryotes > Animals > Fishes > Cypriniformes)
The steps and any description are KEGG's general ones. This genome's genes are matched to them by orthology.
Class: Genetic Information Processing > Folding, sorting and degradation

The proteasome is a protein-destroying apparatus involved in many essential cellular functions, such as regulation of cell cycle, cell differentiation, signal transduction pathways, antigen processing for appropriate immune responses, stress signaling, inflammatory responses, and apoptosis. It is capable of degrading a variety of cellular proteins in a rapid and timely fashion and most substrate proteins are modified by ubiquitin before their degradation by the proteasome. The proteasome is a large protein complex consisting of a proteolytic core called the 20S particle and ancillary factors that regulate its activity in various ways. The most common form is the 26S proteasome containing one 20S core particle and two 19S regulatory particles that enable the proteasome to degrade ubiquitinated proteins by an ATP-dependent mechanism. Another form is the immunoproteasome containing two 11S regulatory particles, PA28 alpha and PA28 beta, which are induced by interferon gamma under the conditions of intensified immune response. Other regulatory particles include PA28 gamma and PA200. Although PA28 gamma also belongs to a family of activators of the 20S proteasome, it is localized within the nucleus and forms a homoheptamer. PA28 gamma has been implicated in the regulation of cell cycle progression and apoptosis. PA200 has been identified as a large nuclear protein that stimulates proteasomal hydrolysis of peptides.

Genes:
* psma1 (125247266): proteasome subunit alpha type-1 [K02725; EC 3.4.25.1]
* psma2a (125244063): proteasome subunit alpha type-2 [K02726; EC 3.4.25.1]
* psma2b (125274913): proteasome_alpha_type_2 domain-containing protein [K02726; EC 3.4.25.1]
* psma3 (125268607): proteasome subunit alpha type-3 [K02727; EC 3.4.25.1]
* psma4 (125246955): proteasome subunit alpha type-4 [K02728; EC 3.4.25.1]
* psma5 (125256798): proteasome subunit alpha type-5 isoform X1 [K02729; EC 3.4.25.1]
* 125248297: proteasome subunit alpha type-6-like [K02730; EC 3.4.25.1]
* psma6l (125249087): proteasome 20S subunit alpha 6, like [K02730; EC 3.4.25.1]
* psma6a (125268575): proteasome subunit alpha type-6a isoform X1 [K02730; EC 3.4.25.1]
* psma6b (125279045): proteasome subunit alpha type-6 [K02730; EC 3.4.25.1]
* psma8 (125278921): proteasome subunit alpha-type 8 [K02731; EC 3.4.25.1]
* psmb1 (125277483): proteasome subunit beta type-1 [K02732; EC 3.4.25.1]
* psmb2 (125274649): proteasome subunit beta type-2 [K02734; EC 3.4.25.1]
* psmb3 (125273267): LOW QUALITY PROTEIN: proteasome subunit beta type-3 [K02735; EC 3.4.25.1]
* psmb4 (125275018): proteasome subunit beta type-4 [K02736; EC 3.4.25.1]
* psmb5 (125250589): proteasome subunit beta type-5 [K02737; EC 3.4.25.1]
* psmb6 (125260388): proteasome subunit beta type-6 [K02738; EC 3.4.25.1]
* psmb12 (125275692): proteasome 20S subunit beta 12 [K02738; EC 3.4.25.1]
* 125275812: proteasome subunit beta type-6-B like protein [K02738; EC 3.4.25.1]
* psmb7 (125253008): proteasome subunit beta type-7 [K02739; EC 3.4.25.1]
* psmb10 (125265730): proteasome subunit beta type-10 [K02739; EC 3.4.25.1]
* psmb13a (125275691): proteasome 20S subunit beta 13a [K02739; EC 3.4.25.1]
* 125275810: proteasome subunit beta type-7-like [K02739; EC 3.4.25.1]
* 125266074: proteasome subunit beta type-8-like [K02740; EC 3.4.25.1]
* psmb8a (125274606): proteasome subunit beta type-8 [K02740; EC 3.4.25.1]
* 125275811: proteasome subunit beta type-8-like [K02740; EC 3.4.25.1]
* psmb9a (125275694): proteasome subunit beta type-9 [K02741; EC 3.4.25.1]
* 125275814: proteasome subunit beta type-9-like [K02741; EC 3.4.25.1]
* psmd2 (125248890): 26S proteasome regulatory subunit N1 [K03028]
* psmd4b (125243514): 26S proteasome regulatory subunit N10 [K03029]
* 125275469: 26S proteasome regulatory subunit N10 [K03029]
* psmd14 (125256665): 26S proteasome non-ATPase regulatory subunit 14 [K03030]
* psmd8 (125254422): 26S proteasome regulatory subunit N12 [K03031]
* psmd1 (125254971): 26S proteasome regulatory subunit N2 [K03032]
* psmd3 (125274637): 26S proteasome regulatory subunit N3 [K03033]
* psmd12 (125278126): 26S proteasome regulatory subunit N5 [K03035]
* psmd11b (125254987): 26S proteasome regulatory subunit N6 [K03036]
* psmd11a (125271146): 26S proteasome regulatory subunit N6 [K03036]
* psmd6 (125256141): 26S proteasome regulatory subunit N7 [K03037]
* psmd7 (125265390): 26S proteasome regulatory subunit N8 [K03038]
* psmd13 (125246907): 26S proteasome regulatory subunit N9 [K03039]
* psmc2 (125244714): 26S proteasome regulatory subunit T1 [K03061]
* psmc1a (125268643): 26S proteasome regulatory subunit T2 [K03062]
* psmc1b (125279054): 26S proteasome regulatory subunit T2 [K03062]
* 125243660: 26S proteasome regulatory subunit T3 [K03063]
* psmc6 (125279020): 26S proteasome regulatory subunit T4 [K03064]
* psmc3 (125265024): 26S proteasome regulatory subunit T5 [K03065]
* psmc5 (125255507): 26S proteasome regulatory subunit T6 [K03066]
* ifng1 (125245511): interferon gamma 1 isoform X1 [K04687]
* adrm1 (125259564): 26S proteasome regulatory subunit N13 [K06691]
* psmd9 (125265202): 26S proteasome regulatory subunit N4 [K06693]
* psme1 (125258210): proteasome activator subunit 1 (PA28 alpha) [K06696]
* psme2 (125255452): proteasome activator subunit 2 (PA28 beta) [K06697]
* psme3 (125255672): proteasome activator subunit 3 (PA28 gamma) [K06698]
* psme4b (125256030): proteasome activator subunit 4 [K06699]
* psme4a (125277162): proteasome activator subunit 4 [K06699]
* psmf1 (125273586): proteasome inhibitor subunit 1 (PI31) [K06700]
* sem1 (125274991): 26S proteasome complex subunit SEM1 [K10881]
* psmb11a (125251280): proteasome subunit beta type-11a [K11598; EC 3.4.25.1]
* psmb11b (125259516): proteasome subunit beta type-11b [K11598; EC 3.4.25.1]
* 125252553: proteasome maturation protein [K11599]
